MapMan bin: Cellular respiration > oxidative phosphorylation > ATP synthase complex > assembly > chaperone (ATP11)
Species: Oryza sativa Japonica Group
Database: MapMan bin assignment (MapMan store resource 541)
Identifier: 2.4.6.3.2
Parent bin: Cellular respiration > oxidative phosphorylation > ATP synthase complex > assembly

Genes assigned to this bin (1):
- LOC4329133 (protein atp11, mitochondrial)
